Exopolysaccharide biosynthesis - Gemmatimonas groenlandica
KEGG pathway ggr00543
Organism: Gemmatimonas groenlandica (Prokaryotes > Bacteria > Gemmatimonadota > Gemmatimonas)
Projected from a reference pathway through KEGG orthologs, so not all of it need apply to this organism.
Only part of this genome's gene assignments is listed here.
Class: Metabolism > Glycan biosynthesis and metabolism

[Genes]
* HKW67_12115: MBOAT family protein [K19294]
